MapMan bin: Vesicle trafficking > ER export trafficking > Coat protein II (COPII) coatomer machinery > coat protein complex > Sec23/24 cargo adaptor subcomplex
Species: Aegilops tauschii
Database: MapMan bin assignment (PLAZA 5.0)
Identifier: 22.1.1.1.3
Parent bin: Vesicle trafficking > ER export trafficking > Coat protein II (COPII) coatomer machinery > coat protein complex
Child terms with annotated genes: Vesicle trafficking > ER export trafficking > Coat protein II (COPII) coatomer machinery > coat protein complex > Sec23/24 cargo adaptor subcomplex > component Sec23 (4); Vesicle trafficking > ER export trafficking > Coat protein II (COPII) coatomer machinery > coat protein complex > Sec23/24 cargo adaptor subcomplex > component Sec24 (3)

Vesicle trafficking > ER export trafficking > Coat protein II (COPII) coatomer machinery > coat protein complex > Sec23/24 cargo adaptor subcomplex > component Sec23 (4):
- AET4Gv20176000
- AET4Gv20402600
- AET5Gv20572400
- AET5Gv20892800

Vesicle trafficking > ER export trafficking > Coat protein II (COPII) coatomer machinery > coat protein complex > Sec23/24 cargo adaptor subcomplex > component Sec24 (3):
- AET2Gv20025000
- AET4Gv20223900
- AET5Gv20295000
